Phospholipid biosynthesis in Apilactobacillus kunkeei DSMZ 12361

Genome GCF_019575995.1 (Bacilli); 5 of 8 orthologous groups present.

- PlsC, 1-acyl-sn-glycerol-3-phosphate acyltransferase (COG0204; EC 2.3.1.51): K2W83_RS04260 (WP_054450163.1, 207 aa)
  a 1-acyl-sn-glycero-3-phosphate + an acyl-CoA = a 1,2-diacyl-sn-glycero-3-phosphate + CoA
- CdsA, CDP-diglyceride synthetase (COG0575; EC 2.7.7.41): K2W83_RS04210 (WP_054450153.1, 262 aa)
  a 1,2-diacyl-sn-glycero-3-phosphate + CTP + H(+) = a CDP-1,2-diacyl-sn-glycerol + diphosphate
- Cls, Phosphatidylserine/phosphatidylglycerophosphate/cardiolipin synthase (COG1502; EC 2.7.8.8): K2W83_RS07100 (WP_054450930.1, 483 aa)
  a CDP-1,2-diacyl-sn-glycerol + L-serine = a 1,2-diacyl-sn-glycero-3-phospho-L-serine + CMP + H(+)
- PgsA, Phosphatidylglycerophosphate synthase (COG0558; EC 2.7.8.5): K2W83_RS02670 (WP_053795309.1, 195 aa)
  a CDP-1,2-diacyl-sn-glycerol + sn-glycerol 3-phosphate = a 1,2-diacyl-sn-glycero-3-phospho-(1'-sn-glycero-3'-phosphate) + CMP + H(+)
- PgpB, Membrane-associated phospholipid phosphatase (COG0671; EC 3.1.3.27): K2W83_RS05340 (WP_054450359.1, 222 aa)
  a 1,2-diacyl-sn-glycero-3-phospho-(1'-sn-glycero-3'-phosphate) + H2O = a 1,2-diacyl-sn-glycero-3-phospho-(1'-sn-glycerol) + phosphate
Not found in this genome: PlsB (COG2937), Psd (COG0688), PgpA (COG1267)
